MapMan bin: Nutrient uptake > metal homeostasis > copper > uptake transport
Species: Schrenkiella parvula
Database: MapMan bin assignment (PLAZA 5.0)
Identifier: 25.4.3.2
Parent bin: Nutrient uptake > metal homeostasis > copper
Child terms with annotated genes: Nutrient uptake > metal homeostasis > copper > uptake transport > copper transporter (COPT) (6); Nutrient uptake > metal homeostasis > copper > uptake transport > copper chaperone (CCH) (3)

Nutrient uptake > metal homeostasis > copper > uptake transport > copper transporter (COPT) (6):
Sp4g20230, Sp5g14840, Sp5g14850, Sp6g20930, Sp6g20940, Sp6g23830

Nutrient uptake > metal homeostasis > copper > uptake transport > copper chaperone (CCH) (3):
Sp3g08880, Sp5g06260, Sp6g38130
